GPR171
Organism: Ovis aries

Ligands in cell-cell communication lists:
1. PCSK1N: listed by ConnectomeDB2025; inferred from the human pair; PMID 24043826